Protein biosynthesis > organelle machinery > mitochondrial ribosome > large ribosomal subunit proteome > component mtRPL15
Carpinus fangiana, MapMan bin assignment (PLAZA 5.0)

Identifier: 17.7.1.1.14
Parent bin: Protein biosynthesis > organelle machinery > mitochondrial ribosome > large ribosomal subunit proteome

Genes assigned to this bin (2):
- Cfa002866
- Cfa023704
